Riboflavin biosynthesis in Cordyceps fumosorosea ARSEF 2679

Class: Cofactor biosynthesis. Proteins placed by automatic annotation (unreviewed entries).

Sub-pathway: 2-hydroxy-3-oxobutyl phosphate from D-ribulose 5-phosphate
Step 1 of 1: 3,4-dihydroxy-2-butanone-4-phosphate synthase (EC 4.1.99.12). Genes: ISF_02480 (A0A168BSV4)
  D-ribulose 5-phosphate = (2S)-2-hydroxy-3-oxobutyl phosphate + formate + H(+) [RHEA:18457]

Sub-pathway: riboflavin from 2-hydroxy-3-oxobutyl phosphate and 5-amino-6-(D-ribitylamino)uracil
Step 1 of 2: 6,7-dimethyl-8-ribityllumazine synthase (EC 2.5.1.78). Genes: ISF_04316 (A0A167XF76)
  (2S)-2-hydroxy-3-oxobutyl phosphate + 5-amino-6-(D-ribitylamino)uracil = 6,7-dimethyl-8-(1-D-ribityl)lumazine + phosphate + 2 H2O + H(+) [RHEA:26152]
